Alternate Carbon Metabolism in Gracilibacillus halophilus YIM C55 5
Subsystem of EMBL GEMs Gracilibacillus halophilus YIM C55 5, a genome-scale metabolic model of Gracilibacillus halophilus YIM C55 5. It holds 81 reactions and 64 genes.
The model file names no subsystems; reactions are grouped by the subsystem or pathway that their identifiers have in BiGG, VMH, KEGG or MetaCyc, so a group may be only a fragment of its pathway.

reaction | equation | compartment | EC | gene rule | PMID
2DGLCNRx: 2-dehydro-D-gluconate reductase (NADH) | H+ + NADH + 2-Dehydro-D-gluconate -> D-Gluconate + NAD+ | cytosol | - | WP_040513093.1 | -
5DGLCNR: 5-dehydro-D-gluconate reductase | 5-Dehydro-D-gluconate + H+ + NADPH <-> D-Gluconate + NADP+ | cytosol | 1.1.1.69 | WP_003469185.1 | -
GNK: Gluconokinase | ATP + D-Gluconate -> 6-Phospho-D-gluconate + ADP + H+ | cytosol | 2.7.1.12 | WP_003469181.1 | -
2DGLCNRy: 2-dehydro-D-gluconate reductase (NADPH) | H+ + NADPH + 2-Dehydro-D-gluconate -> D-Gluconate + NADP+ | cytosol | 1.1.1.215 | WP_040513093.1 | -
AB6PGH: Arbutin 6-phosphate glucohydrolase | Arbutin 6-phosphate + H2O -> D-Glucose 6-phosphate + Hydroquinone | cytosol | 3.2.1.86 | WP_003463403.1 | -
PGMT: Phosphoglucomutase | D-Glucose 1-phosphate <-> D-Glucose 6-phosphate | cytosol | 5.4.2.5 | WP_003463889.1 | -
TRE6PS: Alpha,alpha-trehalose-phosphate synthase (UDP-forming) | D-Glucose 6-phosphate + UDPglucose -> H+ + Alpha,alpha'-Trehalose 6-phosphate + UDP | cytosol | 2.4.1.15 | - | -
TRE6PH: Trehalose-6-phosphate hydrolase | H2O + Alpha,alpha'-Trehalose 6-phosphate -> D-Glucose 6-phosphate + D-Glucose | cytosol | 3.2.1.93 | WP_003463428.1 or WP_003472122.1 | -
XYLI2: Xylose isomerase | D-Glucose <-> D-Fructose | cytosol | 5.3.1.5 | WP_003464511.1 | -
HEX7: Hexokinase (D-fructose:ATP) | ATP + D-Fructose -> ADP + D-Fructose 6-phosphate + H+ | cytosol | 2.7.1.4 | WP_003469206.1 | -
F6PP: D-fructose 6-phosphate phosphatase | D-Fructose 6-phosphate + H2O -> D-Fructose + Phosphate | cytosol | - | WP_083875526.1 | -
M1PD: Mannitol-1-phosphate 5-dehydrogenase | D-Mannitol 1-phosphate + NAD+ <-> D-Fructose 6-phosphate + H+ + NADH | cytosol | 1.1.1.17 | WP_003463411.1 | -
MAN6PI: Mannose-6-phosphate isomerase | D-Mannose 6-phosphate <-> D-Fructose 6-phosphate | cytosol | 5.3.1.8 | WP_003463655.1 or WP_003473110.1 | -
SBTPD: Sorbitol-6-phosphate dehydrogenase | NAD+ + D-Sorbitol 6-phosphate <-> D-Fructose 6-phosphate + H+ + NADH | cytosol | 1.1.1.140 | WP_003467859.1 | -
ACNML: N-Acetylneuraminate lyase | N-Acetylneuraminate -> N-Acetyl-D-mannosamine + Pyruvate | cytosol | 4.1.3.3 | - | -
AMANK: N-acetyl-D-mannosamine kinase | N-Acetyl-D-mannosamine + ATP -> N-Acetyl-D-mannosamine 6-phosphate + ADP + H+ | cytosol | 2.7.1.60 | WP_003462710.1 | -
AMANAPEr: N-acetylmannosamine 6-phosphate epimerase | N-Acetyl-D-mannosamine 6-phosphate <-> N-Acetyl-D-glucosamine 6-phosphate | cytosol | 5.1.3.9 | - | -
AGDC: N-acetylglucosamine-6-phosphate deacetylase | N-Acetyl-D-glucosamine 6-phosphate + H2O -> Acetate + D-Glucosamine 6-phosphate | cytosol | 3.5.1.25 | WP_003465246.1 | -
G6PDA: Glucosamine-6-phosphate deaminase | D-Glucosamine 6-phosphate + H2O -> D-Fructose 6-phosphate + Ammonium | cytosol | 3.5.99.6 | WP_003465244.1 | -
MCITL2: Methylisocitrate lyase | Methylisocitrate <-> Pyruvate + Succinate | cytosol | 4.1.3.30 | WP_003474429.1 | -
OCOAT2r: 3-oxoacid CoA-transferase (Succinyl-CoA: 3-methylbutanoate) | Succinyl-CoA + 3-Methylbutanoic acid <-> Succinate + Isovaleryl-CoA | cytosol | - | - | -
VOR1b: 4-methyl-2-oxopentaoate dehydrogenase (ferredoxin) | 4-Methyl-2-oxopentanoate + CoA + Ferredoxin (oxidized form 4:2) <-> CO2 + H+ + Isovaleryl-CoA + Ferredoxin (reduced form 4:2) | cytosol | - | - | -
POR3b: Pyruvate synthase | 2-Oxobutanoate + CoA + Ferredoxin (oxidized form 4:2) <-> CO2 + H+ + Propanoyl-CoA + Ferredoxin (reduced form 4:2) | cytosol | - | - | -
VOR2b: 3-methyl-2-oxobutanoate dehydrogenase (ferredoxin) | 3-Methyl-2-oxobutanoate + CoA + Ferredoxin (oxidized form 4:2) <-> CO2 + H+ + Isobutyryl-CoA + Ferredoxin (reduced form 4:2) | cytosol | - | - | -
VOR3b: 3-methyl-2-oxopentanoate dehydrogenase (ferredoxin) | (S)-3-Methyl-2-oxopentanoate + CoA + Ferredoxin (oxidized form 4:2) <-> CO2 + H+ + 2-Methylbutanoyl-CoA + Ferredoxin (reduced form 4:2) | cytosol | - | - | -
MCITS: 2-methylcitrate synthase | H2O + Oxaloacetate + Propanoyl-CoA -> 2-Methylcitrate + CoA + H+ | cytosol | 2.3.3.5 | - | -
PTA2: Phosphate acetyltransferase | Phosphate + Propanoyl-CoA -> CoA + Propanoyl phosphate | cytosol | 2.3.1.8 | WP_003465128.1 | -
PPAKr: Propionate kinase | ADP + Propanoyl phosphate <-> ATP + Propionate (n-C3:0) | cytosol | 2.7.2.15 | WP_040513156.1 | -
ALDD4: Aldehyde dehydrogenase (butanal, NAD) | Butanal + H2O + NAD+ -> Butyrate (n-C4:0) + 2 H+ + NADH | cytosol | - | WP_003466863.1 | -
ARABDI: L-fucose isomerase | D Arabinose <-> D-Ribulose | cytosol | 5.3.1.3 | WP_003468894.1 | -
ARAI: L-arabinose isomerase | L-Arabinose <-> L-Ribulose | cytosol | 5.3.1.4 | WP_003470953.1 | -
RBK_L1: L-ribulokinase (L-ribulose) | ATP + L-Ribulose -> ADP + H+ + L-Ribulose 5-phosphate | cytosol | 2.7.1.16 | WP_003472560.1 | -
RBP4E: L-ribulose-phosphate 4-epimerase | L-Ribulose 5-phosphate <-> D-Xylulose 5-phosphate | cytosol | 5.1.3.4 | WP_003470955.1 | -
ARGDr: Arginine deiminase | L-Arginine + H2O -> L-Citrulline + Ammonium | cytosol | 3.5.3.6 | WP_003463989.1 | -
BGLA1: 6-phospho-beta-glucosidase | H2O + 6pgg c -> D-Glucose 6-phosphate + D-Glucose | cytosol | - | WP_003463403.1 | -
CDGUNPD: 3,5-cyclic-nucleotide phosphodiesterase | H2O + Cyclic diguanosine monophosphate -> H+ + 5-Phosphoguanylyl(3->5)guanosine | cytosol | - | WP_003462409.1 or WP_003465308.1 or WP_003468658.1 or WP_003470802.1 or WP_003472054.1 or WP_003472636.1 | -
CYTDH: Cytidine hydrolase | Cytidine + H2O -> Cytosine + D-Ribose | cytosol | 3.2.2.8 | WP_003472013.1 | -
RBK: Ribokinase | ATP + D-Ribose -> ADP + H+ + Alpha-D-Ribose 5-phosphate | cytosol | 2.7.1.15 | WP_003473501.1 | -
PPM: Phosphopentomutase | Alpha-D-Ribose 1-phosphate <-> Alpha-D-Ribose 5-phosphate | cytosol | 5.4.2, 5.4.2.2, 5.4.2.7 | WP_003472034.1 | -
R5PP: Ribose 5-phosphate phosphatase | H2O + Alpha-D-Ribose 5-phosphate -> Phosphate + D-Ribose | cytosol | - | WP_083875526.1 | -
DDGLK: 2-dehydro-3-deoxygluconokinase | 2-Dehydro-3-deoxy-D-gluconate + ATP -> 2-Dehydro-3-deoxy-D-gluconate 6-phosphate + ADP + H+ | cytosol | 2.7.1.45 | WP_003469941.1 | -
DRBK: Deoxyribokinase | ATP + Deoxyribose -> 2-Deoxy-D-ribose 5-phosphate + ADP + H+ | cytosol | 2.7.1.15 | WP_003473501.1 | -
DRPA: Deoxyribose-phosphate aldolase | 2-Deoxy-D-ribose 5-phosphate -> Acetaldehyde + Glyceraldehyde 3-phosphate | cytosol | 4.1.2.4 | WP_003472030.1 | -
ALDD2x: Aldehyde dehydrogenase (acetaldehyde, NAD) | Acetaldehyde + H2O + NAD+ -> Acetate + 2 H+ + NADH | cytosol | 1.2.1.5 | WP_003466863.1 or WP_003471449.1 | -
TGBPA: Tagatose-bisphosphate aldolase | D-Tagatose 1,6-biphosphate <-> Dihydroxyacetone phosphate + Glyceraldehyde 3-phosphate | cytosol | 4.1.2.40 | - | -
RMPA: Rhamnulose-1-phosphate aldolase | L-Rhamnulose 1-phosphate <-> Dihydroxyacetone phosphate + L-Lactaldehyde | cytosol | 4.1.2.19 | - | -
LCADi: Lactaldehyde dehydrogenase | H2O + L-Lactaldehyde + NAD+ -> 2 H+ + L-Lactate + NADH | cytosol | 1.2.1.22 | WP_003466863.1 | -
PPM2: Phosphopentomutase 2 (deoxyribose) | 2-Deoxy-D-ribose 1-phosphate <-> 2-Deoxy-D-ribose 5-phosphate | cytosol | 5.4.2.7 | WP_003472034.1 | -
DTARTD: D(-)-tartrate dehydratase | D-tartrate -> H2O + Oxaloacetate | cytosol | 4.2.1.81 | WP_003466623.1 | -
FFSD: Beta-fructofuranosidase | H2O + Sucrose 6-phosphate -> D-Fructose + D-Glucose 6-phosphate | cytosol | 3.2.1.26 | WP_003469209.1 | -
FRUK: Fructose-1-phosphate kinase | ATP + D-Fructose 1-phosphate -> ADP + D-Fructose 1,6-bisphosphate + H+ | cytosol | 2.7.1.56 | WP_003463406.1 | -
GALS3: A-galactosidase (melibiose) | H2O + Melibiose -> D-Galactose + D-Glucose | cytosol | 3.2.1.22 | WP_003465015.1 or WP_003465030.1 | -
GALKr: Galactokinase | ATP + D-Galactose <-> ADP + Alpha-D-Galactose 1-phosphate + H+ | cytosol | 2.7.1.6 | WP_003465233.1 | -
GUI1: Glucuronate isomerase (D-glucuronate) | D-Glucuronate <-> D-Fructuronate | cytosol | 5.3.1.12 | WP_003470006.1 | -
GUI2: Glucuronate isomerase (D-galacturonate) | D-Galacturonate <-> D-Tagaturonate | cytosol | 5.3.1.12 | WP_003470006.1 | -
HPYRRx: Hydroxypyruvate reductase (NADH) | H+ + Hydroxypyruvate + NADH -> (R)-Glycerate + NAD+ | cytosol | 1.1.1.81 | WP_040513093.1 | -
HPYRRy: Hydroxypyruvate reductase (NADPH) | H+ + Hydroxypyruvate + NADPH -> (R)-Glycerate + NADP+ | cytosol | 1.1.1.81 | WP_040513093.1 | -
INOSR: Ketoinositol reductase | Myo-Inositol + NADP+ <-> H+ + NADPH + 2-Inosose | cytosol | - | WP_003464499.1 or WP_003468233.1 | -
LACZ: B-galactosidase | H2O + Lactose -> D-Galactose + D-Glucose | cytosol | 3.2.1.23 | WP_003462319.1 or WP_003469369.1 | -
MLTG5: Maltodextrin glucosidase (maltoheptaose) | H2O + Maltoheptaose -> D-Glucose + Maltohexaose | cytosol | 3.2.1.20 | WP_003473076.1 | -
MLTG4: Maltodextrin glucosidase (maltohexaose) | H2O + Maltohexaose -> D-Glucose + Maltopentaose | cytosol | 3.2.1.20 | WP_003473076.1 | -
MLTG3: Maltodextrin glucosidase (maltopentaose) | H2O + Maltopentaose -> D-Glucose + Maltotetraose | cytosol | 3.2.1.74 | WP_003473076.1 | -
MLTG2: Maltodextrin glucosidase (maltotetraose) | H2O + Maltotetraose -> D-Glucose + Maltotriose | cytosol | - | WP_003473076.1 | -
MLTG1: Maltodextrin glucosidase (maltotriose) | H2O + Maltotriose -> D-Glucose + Maltose | cytosol | 3.2.1.20 | WP_003473076.1 | -
PFK_2: Phosphofructokinase | ATP + D-Tagatose 6-phosphate -> ADP + H+ + D-Tagatose 1,6-biphosphate | cytosol | 2.7.1.56 | WP_003468040.1 | -
PGLYCP: Phosphoglycolate phosphatase | 2-Phosphoglycolate + H2O -> Glycolate + Phosphate | cytosol | 3.1.3.18 | WP_003462714.1 or WP_003463907.1 or WP_003472532.1 | -
GLYCTO3: Glycolate oxidase | Glycolate + Menaquinone 8 -> Glyoxylate + Menaquinol 8 | cytosol | - | - | -
PMANM: Phosphomannomutase | D-Mannose 1-phosphate <-> D-Mannose 6-phosphate | cytosol | 5.4.2.8 | WP_003463655.1 or WP_003465162.1 | -
MN6PP: Mannose 6-phosphate phosphatase | H2O + D-Mannose 6-phosphate -> D-Mannose + Phosphate | cytosol | - | WP_003474780.1 or WP_083875526.1 | -
HEX4: Hexokinase (D-mannose:ATP) | ATP + D-Mannose -> ADP + H+ + D-Mannose 6-phosphate | cytosol | 2.7.1.7 | - | -
RMI: L-rhamnose isomerase | L-Rhamnose <-> L-Rhamnulose | cytosol | 5.3.1.14 | WP_003467857.1 | -
RMK: Rhamnulokinase | ATP + L-Rhamnulose -> ADP + H+ + L-Rhamnulose 1-phosphate | cytosol | 2.7.1.5 | WP_003467854.1 | -
SUCR: Sucrose hydrolyzing enzyme | H2O + Sucrose -> D-Fructose + D-Glucose | cytosol | 3.2.1.48 | WP_003473076.1 | -
UDPG4E: UDPglucose 4-epimerase | UDPglucose <-> UDPgalactose | cytosol | 5.1.3.2 | WP_003463649.1 or WP_003465235.1 or WP_003469392.1 or WP_040512639.1 | -
URIH: Uridine hydrolase | H2O + Uridine -> D-Ribose + Uracil | cytosol | 3.2.2.3 | WP_003472013.1 | -
XYLI1: Xylose isomerase | D-Xylose <-> D-Xylulose | cytosol | 5.3.1.5 | WP_003464511.1 | -
XYLK: Xylulokinase | ATP + D-Xylulose -> ADP + H+ + D-Xylulose 5-phosphate | cytosol | 2.7.1.17 | WP_003464508.1 | -
XYLK2: L-xylulokinase | ATP + L-Xylulose -> ADP + H+ + L-Xylulose 5-phosphate | cytosol | 2.7.1.53 | - | -
X5PL3E: L-xylulose 5-phosphate 3-epimerase | L-Xylulose 5-phosphate -> L-Ribulose 5-phosphate | cytosol | 5.1.3.22 | WP_003470955.1 | -
G3PT: Glycerol-3-phosphatase | Glycerol 3-phosphate + H2O -> Glycerol + Phosphate | cytosol | 3.1.3.21 | WP_083875526.1 | -
GLYK: Glycerol kinase | ATP + Glycerol -> ADP + Glycerol 3-phosphate + H+ | cytosol | 2.7.1.30 | WP_003464564.1 | -

Genes: WP_040513093.1, WP_003469185.1, WP_003463403.1, WP_003465246.1, WP_003466863.1, WP_003471449.1, WP_003462710.1, WP_003468894.1, WP_003470953.1, WP_003463989.1, WP_003462409.1, WP_003465308.1, WP_003468658.1, WP_003470802.1, WP_003472054.1, WP_003472636.1, WP_003472013.1, WP_003469941.1, WP_003473501.1, WP_003472030.1, WP_003466623.1, WP_083875526.1, WP_003469209.1, WP_003463406.1, WP_003465244.1, WP_003465233.1, WP_003465015.1, WP_003465030.1, WP_003464564.1, WP_003469181.1, WP_003470006.1, WP_003469206.1, WP_003464499.1, WP_003468233.1, WP_003462319.1, WP_003469369.1, WP_003463411.1, WP_003463655.1, WP_003473110.1, WP_003474429.1, WP_003473076.1, WP_003474780.1, WP_003468040.1, WP_003462714.1, WP_003463907.1, WP_003472532.1, WP_003463889.1, WP_003465162.1, WP_040513156.1, WP_003472034.1, WP_003465128.1, WP_003472560.1, WP_003470955.1, WP_003467857.1, WP_003467854.1, WP_003467859.1, WP_003463428.1, WP_003472122.1, WP_003463649.1, WP_003465235.1, WP_003469392.1, WP_040512639.1, WP_003464511.1, WP_003464508.1